Organism: Corticibacter populi. Proteins placed by automatic annotation (unreviewed entries).

Sub-pathway: CO(2) and NH(3) from urea (urease route)
Step 1 of 1: urease (EC 3.5.1.5). Genes: ureA (D8I35_06535, A0A3M6R0G6), ureC (D8I35_06545, A0A3M6R0K3), ureB (D8I35_06540, A0A3M6R1R5)
  urea + 2 H2O + H(+) = hydrogencarbonate + 2 NH4(+) [RHEA:20557]

Pathway: urea degradation (nitrogen metabolism) in Corticibacter populi.
